Pathway: Carbon fixation in photosynthetic organisms - Thermaerobacter marianensis
KEGG pathway tmr00710
Organism: Thermaerobacter marianensis (Prokaryotes > Bacteria > Clostridia > Thermaerobacter)
The steps and any description are KEGG's general ones. This genome's genes are matched to them by orthology.
Class: Metabolism > Energy metabolism

[CAM (Crassulacean acid metabolism), dark (module M00168, complete in this genome)]
1. Phosphoenolpyruvate + CO2 => Oxaloacetate. Orthophosphate + Oxaloacetate <=> H2O + Phosphoenolpyruvate + CO2 (R00345, EC 4.1.1.31). Catalysed by phosphoenolpyruvate carboxylase: Tmar_1738.
2. Oxaloacetate => (S)-Malate. (S)-Malate + NAD+ <=> Oxaloacetate + NADH + H+ (R00342, EC 1.1.1.37). Catalysed by malate dehydrogenase: Tmar_1268.

[Reductive pentose phosphate cycle (Calvin cycle) (module M00165, partly present)]
1. CO2 + D-Ribulose 1,5-bisphosphate => 3-Phospho-D-glycerate. Reaction R00024. No gene is listed for this step.
2. 3-Phospho-D-glycerate => 3-Phospho-D-glyceroyl phosphate. ATP + 3-Phospho-D-glycerate <=> ADP + 3-Phospho-D-glyceroyl phosphate (R01512, EC 2.7.2.3). Catalysed by phosphoglycerate kinase: Tmar_2242.
3. 3-Phospho-D-glyceroyl phosphate => D-Glyceraldehyde 3-phosphate. D-Glyceraldehyde 3-phosphate + Orthophosphate + NAD+ <=> 3-Phospho-D-glyceroyl phosphate + NADH + H+ (R01061, EC 1.2.1.12). Catalysed by glyceraldehyde 3-phosphate dehydrogenase (phosphorylating): Tmar_2243.
4. D-Glyceraldehyde 3-phosphate <=> Glycerone phosphate (R01015, EC 5.3.1.1). Catalysed by triosephosphate isomerase (TIM): Tmar_2241.
5. D-Glyceraldehyde 3-phosphate + Glycerone phosphate => D-Fructose 1,6-bisphosphate. D-Fructose 1,6-bisphosphate <=> Glycerone phosphate + D-Glyceraldehyde 3-phosphate (R01068, EC 4.1.2.13). Catalysed by fructose-bisphosphate aldolase, class II: Tmar_0463.
6. D-Fructose 1,6-bisphosphate => D-Fructose 6-phosphate. D-Fructose 1,6-bisphosphate + H2O <=> D-Fructose 6-phosphate + Orthophosphate (R00762, EC 3.1.3.11). Catalysed by fructose-1,6-bisphosphatase II: Tmar_0464.
7. D-Fructose 6-phosphate + D-Glyceraldehyde 3-phosphate => D-Erythrose 4-phosphate + D-Xylulose 5-phosphate. Reaction R01067. No gene is listed for this step.
8. D-Erythrose 4-phosphate + Glycerone phosphate => Sedoheptulose 1,7-bisphosphate. Sedoheptulose 1,7-bisphosphate <=> Glycerone phosphate + D-Erythrose 4-phosphate (R01829, EC 4.1.2.13). Catalysed by fructose-bisphosphate aldolase, class II: Tmar_0463.
9. From the product of step 7: D-Erythrose 4-phosphate + D-Fructose 6-phosphate => Sedoheptulose 7-phosphate + D-Glyceraldehyde 3-phosphate. Sedoheptulose 7-phosphate + D-Glyceraldehyde 3-phosphate <=> D-Erythrose 4-phosphate + D-Fructose 6-phosphate (R08575, EC 2.2.1.2). Catalysed by transaldolase: Tmar_0150.
10. From the product of step 8: Sedoheptulose 1,7-bisphosphate => Sedoheptulose 7-phosphate. Reaction R01845. No gene is listed for this step.
11. Sedoheptulose 7-phosphate + D-Glyceraldehyde 3-phosphate => D-Ribose 5-phosphate + D-Xylulose 5-phosphate. Reaction R01641. No gene is listed for this step.
12. D-Ribose 5-phosphate <=> D-Ribulose 5-phosphate (R01056, EC 5.3.1.6). Catalysed by ribose 5-phosphate isomerase B: Tmar_0158.
13. From the product of step 11: D-Xylulose 5-phosphate => D-Ribulose 5-phosphate. D-Ribulose 5-phosphate <=> D-Xylulose 5-phosphate (R01529, EC 5.1.3.1). Catalysed by ribulose-phosphate 3-epimerase: Tmar_0925.
14. D-Ribulose 5-phosphate => D-Ribulose 1,5-bisphosphate. Reaction R01523. No gene is listed for this step.

[Further reactions]
- Pyruvate => Phosphoenolpyruvate. ATP + Pyruvate + Orthophosphate <=> AMP + Phosphoenolpyruvate + Diphosphate (R00206, EC 2.7.9.1). Catalysed by pyruvate, orthophosphate dikinase: Tmar_2159.
- Oxaloacetate => Phosphoenolpyruvate. ATP + Oxaloacetate <=> ADP + Phosphoenolpyruvate + CO2 (R00341, EC 4.1.1.49). Catalysed by phosphoenolpyruvate carboxykinase (ATP): Tmar_1928.

[Other genes on the map]
- Tmar_1967: transketolase subunit
- Tmar_1968: transketolase subunit

[Modules complete in this genome]
- CAM (Crassulacean acid metabolism), dark (M00168)
